Organism: Tardiphaga robiniae 581, genome GCF_014189415.1 (Alphaproteobacteria); 3 of 4 orthologous groups of one pathway present.

- ProB, Glutamate 5-kinase (COG0263; EC 2.7.2.11): HB776_RS25290 (WP_092140564.1, 376 aa)
  L-glutamate + ATP = L-glutamyl 5-phosphate + ADP
- ProA, Gamma-glutamyl phosphate reductase (COG0014; EC 1.2.1.41): HB776_RS23680 (WP_184512466.1, 430 aa)
  L-glutamate 5-semialdehyde + phosphate + NADP(+) = L-glutamyl 5-phosphate + NADPH + H(+)
- ProC, Pyrroline-5-carboxylate reductase (COG0345; EC 1.5.1.2): HB776_RS29925 (WP_184513802.1, 277 aa)
  (1) L-proline + NAD(+) = (S)-1-pyrroline-5-carboxylate + NADH + 2 H(+). (2) L-proline + NADP(+) = (S)-1-pyrroline-5-carboxylate + NADPH + 2 H(+)
Not found in this genome: OCDMu (COG2423)

Pathway or system: Proline biosynthesis.
